Glycosylphosphatidylinositol (GPI)-anchor biosynthesis - Tachysurus fulvidraco (yellow catfish)
KEGG pathway tfd00563
Organism: Tachysurus fulvidraco (yellow catfish) (Eukaryotes > Animals > Fishes > Siluriformes)
Projected from a reference pathway through KEGG orthologs, so not all of it need apply to this organism.
Class: Metabolism > Glycan biosynthesis and metabolism

[GPI-anchor remodeling (module M00983, complete in this genome)]
1) C22970 => C22971. C22970 + H2O <=> C22971 + Hexadecanoic acid (R13398, EC 3.-.-.-). Catalysed by GPI inositol-deacylase: pgap1 (113646248).
2) C22971 => C22963. C22971 + H2O <=> C22963 + Ethanolamine phosphate (R13399, EC 3.1.-.-). Catalysed by ethanolamine phosphate phosphodiesterase: mppe1 (113659694).
3) C22963 => C22964. C22963 + H2O <=> C22964 + Unsaturated fatty acid (R13394, EC 3.1.1.-). Catalysed by post-GPI attachment to proteins factor 3: pgap3 (113650672).
4) C22964 => C22965. C22964 + Stearoyl-CoA <=> C22965 + CoA (R13396, EC 2.3.1.-). Catalysed by post-GPI attachment to proteins factor 2: pgap2 (113649195).

[GPI-anchor biosynthesis, core oligosaccharide (module M00065, partly present)]
1) 1-Phosphatidyl-D-myo-inositol => (GlcNAc)1 (Ino-P)1. UDP-N-acetyl-D-glucosamine + 1-Phosphatidyl-D-myo-inositol <=> UDP + G00143 (R05916, EC 2.4.1.198). Catalysed by phosphatidylinositol N-acetylglucosaminyltransferase subunit A: piga (113640998); phosphatidylinositol N-acetylglucosaminyltransferase subunit H: pigh (113658057); phosphatidylinositol N-acetylglucosaminyltransferase subunit C: pigc (113658716); phosphatidylinositol N-acetylglucosaminyltransferase subunit Q: pigq (113649213); phosphatidylinositol N-acetylglucosaminyltransferase subunit P: pigp (113645720); dolichol phosphate-mannose biosynthesis regulatory protein: dpm2 (113637247).
2) (GlcNAc)1 (Ino-P)1 => (GlcN)1 (Ino-P)1. G00143 + H2O <=> G00144 + Acetate (R05917, EC 3.5.1.89). Catalysed by N-acetylglucosaminylphosphatidylinositol deacetylase: pigl (113634173).
3) (GlcN)1 (Ino-P)1 => (GlcN)1 (Ino(acyl)-P)1. G00144 + Palmitoyl-CoA <=> G00145 + CoA (R05918, EC 2.3.-.-). Catalysed by glucosaminylphosphatidylinositol acyltransferase: pigw (113634117).
4) (GlcN)1 (Ino(acyl)-P)1 => (GlcN)1 (Ino(acyl)-P)1 (Man)1. Dolichyl phosphate D-mannose + G00145 <=> Dolichyl phosphate + G00146 (R05919, EC 2.4.1.-). Catalysed by GPI mannosyltransferase 1 subunit M: pigm (113659618); GPI mannosyltransferase 1 subunit X: pigx (113650896).
5) (GlcN)1 (Ino(acyl)-P)1 (Man)1 <=> (GlcN)1 (Ino(acyl)-P)1 (Man)2. G00146 + Dolichyl phosphate D-mannose <=> G13128 + Dolichyl phosphate (R12350, EC 2.4.1.-). Catalysed by GPI mannosyltransferase 2: pigv (113644425).
6) (GlcN)1 (Ino(acyl)-P)1 (Man)2 <=> (GlcN)1 (Ino(acyl)-P)1 (Man)2 (EtN)1 (P)1. G13128 + Phosphatidylethanolamine <=> G00148 + 1,2-Diacyl-sn-glycerol (R12351, EC 2.7.-.-). Catalysed by GPI ethanolamine phosphate transferase 1: pign (113661587).
7) (GlcN)1 (Ino(acyl)-P)1 (Man)2 (EtN)1 (P)1 => (GlcN)1 (Ino(acyl)-P)1 (Man)3 (EtN)1 (P)1. Dolichyl phosphate D-mannose + G00148 <=> Dolichyl phosphate + G00149 (R05922, EC 2.4.1.-). Catalysed by GPI mannosyltransferase 3: pigb (113635262).
8) (GlcN)1 (Ino(acyl)-P)1 (Man)3 (EtN)1 (P)1 => (GlcN)1 (Ino(acyl)-P)1 (Man)3 (EtN)2 (P)2. Phosphatidylethanolamine + G00149 <=> 1,2-Diacyl-sn-glycerol + G13044 (R08107, EC 2.7.-.-). Catalysed by GPI ethanolamine phosphate transferase 2/3 subunit F: pigf (113653478); GPI ethanolamine phosphate transferase 3 subunit O: pigo (113633963).
9) (GlcN)1 (Ino(acyl)-P)1 (Man)3 (EtN)2 (P)2 => (GlcN)1 (Ino(acyl)-P)1 (Man)3 (EtN)3 (P)3. Phosphatidylethanolamine + G13044 <=> 1,2-Diacyl-sn-glycerol + G13152 (R12702, EC 2.7.-.-). Catalysed by GPI ethanolamine phosphate transferase 2/3 subunit F: pigf; ethanolamine phosphate transferase 2 subunit G: pigg (113635838).

[Further reactions]
- (GlcN)1 (Ino(acyl)-P)1 (Man)4 (EtN)1 (P)1 + Phosphatidylethanolamine => (GlcN)1 (Ino(acyl)-P)1 (Man)4 (EtN)2 (P)2. Phosphatidylethanolamine + G00140 <=> 1,2-Diacyl-sn-glycerol + G00141 (R05923, EC 2.7.-.-). Catalysed by GPI ethanolamine phosphate transferase 2/3 subunit F: pigf; GPI ethanolamine phosphate transferase 3 subunit O: pigo.
- (GlcN)1 (Ino(acyl)-P)1 (Man)4 (EtN)2 (P)2 + Phosphatidylethanolamine => (GlcN)1 (Ino(acyl)-P)1 (Man)4 (EtN)3 (P)3. Phosphatidylethanolamine + G00141 <=> 1,2-Diacyl-sn-glycerol + G00151 (R05924, EC 2.7.-.-). Catalysed by GPI ethanolamine phosphate transferase 2/3 subunit F: pigf; ethanolamine phosphate transferase 2 subunit G: pigg.
- C22972 => Hexadecanoic acid + C22966. C22972 + H2O <=> C22966 + Hexadecanoic acid (R12687, EC 3.-.-.-). Catalysed by GPI inositol-deacylase: pgap1.
- C22966 => C22967. C22966 + H2O <=> C22967 + Unsaturated fatty acid (R13395, EC 3.1.1.-). Catalysed by post-GPI attachment to proteins factor 3: pgap3.
- (GlcN)1 (Man)3 (EtN)2 (P)2 (protein)1 (Ino-P)1 => (GalNAc)1 (GlcN)1 (Man)3 (EtN)2 (P)2 (protein)1 (Ino-P)1. UDP-N-acetyl-D-galactosamine + G13046 <=> UDP + G13350 (R13390). Catalysed by post-GPI attachment to proteins factor 4: pgap4 (113647054).
- (GalNAc)1 (GlcN)1 (Man)3 (EtN)2 (P)2 (protein)1 (Ino-P)1 => (Gal)1 (GalNAc)1 (GlcN)1 (Man)3 (EtN)2 (P)2 (protein)1 (Ino-P)1. UDP-D-galactose + G13350 <=> UDP + G13351 (R13391, EC 2.4.1.62). Catalysed by ganglioside galactosyltransferase: b3galt4 (113656030).

[Other genes on the map]
- gpaa1 (113650567): GPI-anchor transamidase subunit GAA1 [K05289]
- pigk (113649165): GPI-anchor transamidase subunit K [K05290]
- pigs (113646866): GPI-anchor transamidase subunit S [K05291]
- pigt (113641861): GPI-anchor transamidase subunit T [K05292]
- pigu (113642917): GPI-anchor transamidase subunit U [K05293]

[Modules complete in this genome]
- GPI-anchor remodeling (M00983)
